One subsystem of EMBL GEMs Mycobacterium confluentis DSM 44017, a genome-scale metabolic model of Mycobacterium confluentis DSM 44017: 6 reactions and 7 genes.
The model file names no subsystems; reactions are grouped by the subsystem or pathway that their identifiers have in BiGG, VMH, KEGG or MetaCyc, so a group may be only a fragment of its pathway.

- L-Lysine + O2 => CO2 + H+ + H2O + 5-Aminopentanamide in the cytosol. Lysine oxygenase (EC 1.13.12.2), no gene assigned.
- H2O + 5-Aminopentanamide => 5-Aminopentanoate + Ammonia in the cytosol. APENTAMAH (EC 3.5.1.30), no gene assigned.
- 2-Oxoglutarate + 5-Aminopentanoate <=> L-Glutamate + 5-Oxopentanoate in the cytosol. 5-aminopentanoate:2-oxoglutarate aminotransferase (EC 2.6.1.48), encoded by WP_085152905.1.
- H2O + Nicotinamide adenine dinucleotide + 5-Oxopentanoate => 2 H+ + Nicotinamide adenine dinucleotide - reduced + Glutarate in the cytosol. Glutarate-semialdehyde:NAD+ oxidoreductase (EC 1.2.1.20), encoded by WP_005138711.1 or WP_085154298.1 or WP_085154950.1 or WP_085155201.1.
- ATP + Coenzyme A + Glutarate => ADP + Phosphate + Glutaryl-CoA in the cytosol. Glutaryl-CoA synthetase (EC 6.2.1.6), no gene assigned.
- Flavin adenine dinucleotide oxidized + H+ + Glutaryl-CoA => Crotonoyl-CoA + CO2 + Flavin adenine dinucleotide reduced in the cytosol. Glutaryl-CoA dehydrogenase (citosol) (EC 1.3.99.7), encoded by WP_085148519.1 or WP_085154699.1.

Subsystem: Lysine metabolism